Pathway: Apoptosis - multiple species - Bombyx mandarina (wild silkworm)
KEGG pathway bman04215
Organism: Bombyx mandarina (wild silkworm) (Eukaryotes > Animals > Insects > Lepidoptera)
Derived from the reference map by orthology, which does not show that the pathway is active here.
Class: Cellular Processes > Cell growth and death

[Interactions and regulation (reference wiring, genes placed by orthology)]
  LOC114251337 activates Dredd.
  Dredd activates Caspase1/ICE.
  HtrA2/114248094 [HTRA2] inhibits Diap2/Det.
  Diap2/Det inhibits Caspase1/ICE.
  Septin4/114249911 [SEPT4] inhibits Diap2/Det.
  wgn indirectly activates bsk.
  Iap inhibits Caspase1/ICE.
  Iap inhibits Dronc by ubiquitination.
  Dronc activates Caspase1/ICE.

[Genes]
  LOC114251337 (114251337): FAS-associated death domain protein [K02373]
  Caspase1 (114243240): caspase-1-like [K04397; EC 3.4.22.60]
  ICE (114249132): caspase-like [K04397; EC 3.4.22.60]
  Dredd (114248879): caspase-8-like [K04398; EC 3.4.22.61]
  bsk (114250596): stress-activated protein kinase JNK isoform X1 [K04440; EC 2.7.11.24]
  Atg6 (114241098): beclin-1-like protein [K08334]
  HtrA2 (114248093): serine protease HTRA2, mitochondrial [K08669; EC 3.4.21.108]
  114248094: N-acetyl-D-glucosamine kinase [K08669; EC 3.4.21.108]
  Det (114248076): baculoviral IAP repeat-containing protein 5 [K08731]
  114251849: cytochrome c [K08738]
  Bruce (114246430): baculoviral IAP repeat-containing protein 6 [K10586; EC 2.3.2.23]
  Diap2 (114245563): baculoviral IAP repeat-containing protein 7-A [K16060]
  Iap (114245565): baculoviral IAP repeat-containing protein 2-like isoform X1 [K16061]
  wgn (114248823): wengen [K16679]
  Septin4 (114245389): septin-5-like [K16943]
  114249911: septin-2-like isoform X1 [K16943]
  Dronc (114245343): caspase Dronc [K20009; EC 3.4.22.-]
  114252875: Bcl-2 family protein [K20017]
